Acetyl-CoA biosynthesis in Microvirga vignae

Class: Metabolic intermediate biosynthesis. Proteins placed by automatic annotation (unreviewed entries).

Sub-pathway: acetyl-CoA from acetate
Step 1 of 2: acetate kinase (EC 2.7.2.1). Genes: ackA (AA309_09060, A0A0H1RE29)
  acetate + ATP = acetyl phosphate + ADP [RHEA:11352]
